# Caprolactam degradation - Aeromicrobium yanjiei
KEGG pathway aef00930
Organism: Aeromicrobium yanjiei (Prokaryotes > Bacteria > Actinomycetota > Aeromicrobium)
Derived from the reference map by orthology, which does not show that the pathway is active here.
Class: Metabolism > Xenobiotics biodegradation and metabolism

[Reactions]
* epsilon-Caprolactone => 6-Hydroxyhexanoic acid. epsilon-Caprolactone + H2O <=> 6-Hydroxyhexanoic acid (R03751, EC 3.1.1.83). Catalysed by epsilon-lactone hydrolase: GEV26_17260.
* Adipyl-CoA => 5-Carboxy-2-pentenoyl-CoA. Adipyl-CoA + FAD <=> 5-Carboxy-2-pentenoyl-CoA + FADH2 (R06943, EC 1.3.99.-). Catalysed by acyl-CoA dehydrogenase: GEV26_09335.
* 5-Carboxy-2-pentenoyl-CoA => (3S)-3-Hydroxyadipyl-CoA. 5-Carboxy-2-pentenoyl-CoA + H2O <=> (3S)-3-Hydroxyadipyl-CoA (R06942, EC 4.2.1.17). Catalysed by enoyl-CoA hydratase: GEV26_04320, GEV26_02535, GEV26_12355; 3-hydroxyacyl-CoA dehydrogenase / enoyl-CoA hydratase / 3-hydroxybutyryl-CoA epimerase: GEV26_17445.
* (3S)-3-Hydroxyadipyl-CoA => 3-Oxoadipyl-CoA. (3S)-3-Hydroxyadipyl-CoA + NAD+ <=> 3-Oxoadipyl-CoA + NADH + H+ (R06941, EC 1.1.1.157, 1.1.1.35). Catalysed by 3-hydroxyacyl-CoA dehydrogenase: GEV26_08925; 3-hydroxyacyl-CoA dehydrogenase / enoyl-CoA hydratase / 3-hydroxybutyryl-CoA epimerase: GEV26_17445.
* Cyclohexane => Cyclohexanol. Cyclohexane + Oxygen + NADH + H+ <=> Cyclohexanol + NAD+ + H2O (R06945, EC 1.14.15.3). Catalysed by alkane 1-monooxygenase: GEV26_14005.
